Organism: Lysinibacillus composti. Proteins placed by automatic annotation (unreviewed entries).

Sub-pathway: protein N(6)-(lipoyl)lysine from lipoate
Step 1 of 2: lipoate--protein ligase (EC 6.3.1.20). Genes: EBB45_09025 (A0A3N9UEY2)
  L-lysyl-[lipoyl-carrier protein] + (R)-lipoate + ATP = N(6)-[(R)-lipoyl]-L-lysyl-[lipoyl-carrier protein] + AMP + diphosphate + H(+) [RHEA:49288]

Pathway: protein lipoylation via exogenous pathway (protein modification) in Lysinibacillus composti.
